MapMan bin: External stimuli response > pathogen > defense mechanisms > systemic acquired resistance (SAR) > NPR1-interactive transcription factor (TGA)
Species: Spirodela polyrhiza
Database: MapMan bin assignment (MapMan store resource 545)
Identifier: 26.9.3.1.2
Parent bin: External stimuli response > pathogen > defense mechanisms > systemic acquired resistance (SAR)

Genes assigned to this bin (2):
- spipo22g0018400
- spipo3g0021500
